Carnitine shuttle (cytosolic) in Ovis aries
Subsystem of 9940 (GEMsforTrophicLevels), a genome-scale metabolic model of Ovis aries. It holds 57 reactions and 3 genes.

- CoA + O-acetylcarnitine ⇌ acetyl-CoA + L-carnitine in the cytosol. HMR_2591 (EC 2.3.1.21), encoded by CPT1B or CPT1C or CPT1A. PMID 14598172, 2351134, 6361812, 8132483.
- butyryl-CoA + L-carnitine ⇌ CoA + O-butanoylcarnitine in the cytosol. HMR_0159 (EC 2.3.1.21), encoded by CPT1B or CPT1C or CPT1A. PMID 12133002, 4475632, 5810070.
- CoA + O-propanoylcarnitine ⇌ L-carnitine + propanoyl-CoA in the cytosol. HMR_2594 (EC 2.3.1.21), encoded by CPT1B or CPT1C or CPT1A. PMID 12133002, 4475632, 5810070.
- CoA + malonyl-carnitin ⇌ L-carnitine + malonyl-CoA in the cytosol. HMR_2599 (EC 2.3.1.21), encoded by CPT1B or CPT1C or CPT1A. PMID 1735445, 1988962, 2355017, 6361812, 7892212.
- CoA + dodecanoylcarnitine ⇌ lauroyl-CoA + L-carnitine in the cytosol. Carnitine O-Palmitoyltransferase (EC 2.3.1.21), encoded by CPT1B or CPT1C or CPT1A.
- CoA + tridecanoylcarnitine ⇌ L-carnitine + tridecanoyl-CoA in the cytosol. HMR_2605 (EC 2.3.1.21), encoded by CPT1B or CPT1C or CPT1A.
- CoA + tetradecanoylcarnitine ⇌ L-carnitine + myristoyl-CoA in the cytosol. Carnitine O-Palmitoyltransferase (EC 2.3.1.21), encoded by CPT1B or CPT1C or CPT1A.
- (9E)-tetradecenoyl-CoA + L-carnitine ⇌ CoA + tetradecenoylcarnitine(5) in the cytosol. Carnitine O-Palmitoyltransferase (EC 2.3.1.21), encoded by CPT1B or CPT1C or CPT1A.
- (7Z)-tetradecenoyl-CoA + L-carnitine ⇌ CoA + tetradecenoylcarnitine(7) in the cytosol. HMR_2614 (EC 2.3.1.21), encoded by CPT1B or CPT1C or CPT1A.
- 5-tetradecenoyl-CoA + L-carnitine ⇌ CoA + tetradecenoylcarnitine(9) in the cytosol. Carnitine O-Palmitoyltransferase (EC 2.3.1.21), encoded by CPT1B or CPT1C or CPT1A.
- CoA + pentadecanoylcarnitine ⇌ L-carnitine + pentadecanoyl-CoA in the cytosol. HMR_2623 (EC 2.3.1.21), encoded by CPT1B or CPT1C or CPT1A.
- CoA + L-palmitoylcarnitine ⇌ L-carnitine + palmitoyl-CoA in the cytosol. HMR_2626 (EC 2.3.1.21), encoded by CPT1B or CPT1C or CPT1A. PMID 1735445, 1988962, 2355017, 6361812, 7892212, 14517221, 9691089, 11790793, 14711372, 11356169, 9344464.
- 7-hexadecenoyl-CoA + L-carnitine ⇌ CoA + hexadecenoylcarnitine(9) in the cytosol. Carnitine O-Palmitoyltransferase (EC 2.3.1.21), encoded by CPT1B or CPT1C or CPT1A.
- CoA + palmitoleoyl-carnitine ⇌ L-carnitine + palmitoleoyl-CoA in the cytosol. HMR_2636 (EC 2.3.1.21), encoded by CPT1B or CPT1C or CPT1A. PMID 1735445, 1988962, 2355017, 6361812, 7892212.
- CoA + heptadecanoylcarnitine ⇌ heptadecanoyl-CoA + L-carnitine in the cytosol. HMR_2642 (EC 2.3.1.21), encoded by CPT1B or CPT1C or CPT1A.
- (10Z)-heptadecenoyl-CoA + L-carnitine ⇌ CoA + heptadecenoylcarnitine(7) in the cytosol. Carnitine O-Palmitoyltransferase (EC 2.3.1.21), encoded by CPT1B or CPT1C or CPT1A.
- 9-heptadecenoyl-CoA + L-carnitine ⇌ CoA + heptadecenoylcarnitine(8) in the cytosol. Carnitine O-Palmitoyltransferase (EC 2.3.1.21), encoded by CPT1B or CPT1C or CPT1A.
- CoA + stearoylcarnitine ⇌ L-carnitine + stearoyl-CoA in the cytosol. HMR_2654 (EC 2.3.1.21), encoded by CPT1B or CPT1C or CPT1A.
- (13Z)-octadecenoyl-CoA + L-carnitine ⇌ CoA + octadecenoylcarnitine(5) in the cytosol. Carnitine O-Palmitoyltransferase (EC 2.3.1.21), encoded by CPT1B or CPT1C or CPT1A.
- CoA + octadecenoylcarnitine(7) ⇌ cis-vaccenoyl-CoA + L-carnitine in the cytosol. HMR_2660 (EC 2.3.1.21), encoded by CPT1B or CPT1C or CPT1A.
- CoA + L-oleoylcarnitine ⇌ L-carnitine + oleoyl-CoA in the cytosol. HMR_2663 (EC 2.3.1.21), encoded by CPT1B or CPT1C or CPT1A. PMID 1735445, 1988962, 2355017, 6361812, 7892212.
- (9E)-octadecenoyl-CoA + L-carnitine ⇌ (9E)-octadecenoylcarnitine + CoA in the cytosol. Carnitine O-Palmitoyltransferase (EC 2.3.1.21), encoded by CPT1B or CPT1C or CPT1A.
- (7Z)-octadecenoyl-CoA + L-carnitine ⇌ CoA + octadecenoylcarnitine(11) in the cytosol. Carnitine O-Palmitoyltransferase (EC 2.3.1.21), encoded by CPT1B or CPT1C or CPT1A.
- (6Z,9Z)-octadecadienoyl-CoA + L-carnitine ⇌ (6Z,9Z)-octadecadienoylcarnitine + CoA in the cytosol. HMR_2672 (EC 2.3.1.21), encoded by CPT1B or CPT1C or CPT1A.
- CoA + nonadecanoylcarnitine ⇌ L-carnitine + nonadecanoyl-CoA in the cytosol. Carnitine O-Palmitoyltransferase (EC 2.3.1.21), encoded by CPT1B or CPT1C or CPT1A.
- CoA + eicosanoylcarnitine ⇌ eicosanoyl-CoA + L-carnitine in the cytosol. HMR_2678 (EC 2.3.1.21), encoded by CPT1B or CPT1C or CPT1A.
- (13Z)-eicosenoyl-CoA + L-carnitine ⇌ CoA + eicosenoylcarnitine(7) in the cytosol. Carnitine O-Palmitoyltransferase (EC 2.3.1.21), encoded by CPT1B or CPT1C or CPT1A.
- (11Z)-eicosenoyl-CoA + L-carnitine ⇌ CoA + eicosenoylcarnitine(9) in the cytosol. Carnitine O-Palmitoyltransferase (EC 2.3.1.21), encoded by CPT1B or CPT1C or CPT1A.
- 9-eicosenoyl-CoA + L-carnitine ⇌ CoA + eicosenoylcarnitine(11) in the cytosol. Carnitine O-Palmitoyltransferase (EC 2.3.1.21), encoded by CPT1B or CPT1C or CPT1A.
- (8Z,11Z)-eicosadienoyl-CoA + L-carnitine ⇌ (8Z,11Z)-eicosadienoylcarnitine + CoA in the cytosol. Carnitine O-Palmitoyltransferase (EC 2.3.1.21), encoded by CPT1B or CPT1C or CPT1A.
- (5Z,8Z,11Z)-eicosatrienoyl-CoA + L-carnitine ⇌ (5Z,8Z,11Z)-eicosatrienoylcarnitine + CoA in the cytosol. Carnitine O-Palmitoyltransferase (EC 2.3.1.21), encoded by CPT1B or CPT1C or CPT1A.
- CoA + heneicosanoylcarnitine ⇌ heneicosanoyl-CoA + L-carnitine in the cytosol. Carnitine O-Palmitoyltransferase (EC 2.3.1.21), encoded by CPT1B or CPT1C or CPT1A.
- CoA + docosanoylcarnitine ⇌ docosanoyl-CoA + L-carnitine in the cytosol. Carnitine O-Palmitoyltransferase (EC 2.3.1.21), encoded by CPT1B or CPT1C or CPT1A.
- (13Z)-docosenoyl-CoA + L-carnitine ⇌ CoA + docosenoylcarnitine in the cytosol. Carnitine O-Palmitoyltransferase (EC 2.3.1.21), encoded by CPT1B or CPT1C or CPT1A.
- (11Z)-docosenoyl-CoA + L-carnitine ⇌ CoA + docosenoylcarnitine(11) in the cytosol. Carnitine O-Palmitoyltransferase (EC 2.3.1.21), encoded by CPT1B or CPT1C or CPT1A.
- CoA + octadecatrienoylcarnitine ⇌ L-carnitine + linolenoyl-CoA in the cytosol. Carnitine O-Palmitoyltransferase (EC 2.3.1.21), encoded by CPT1B or CPT1C or CPT1A.
- (6Z,9Z,12Z,15Z)-octadecatetraenoyl-CoA + L-carnitine ⇌ (6Z,9Z,12Z,15Z)-octadecatetraenoylcarnitine + CoA in the cytosol. HMR_2714 (EC 2.3.1.21), encoded by CPT1B or CPT1C or CPT1A.
- (8Z,11Z,14Z,17Z)-eicosatetraenoyl-CoA + L-carnitine ⇌ (8Z,11Z,14Z,17Z)-eicosatetraenoylcarnitine + CoA in the cytosol. HMR_2717 (EC 2.3.1.21), encoded by CPT1B or CPT1C or CPT1A.
- (5Z,8Z,11Z,14Z,17Z)-eicosapentaenoyl-CoA + L-carnitine ⇌ (5Z,8Z,11Z,14Z,17Z)-eicosapentaenoylcarnitine + CoA in the cytosol. HMR_2720 (EC 2.3.1.21), encoded by CPT1B or CPT1C or CPT1A.
- (7Z,10Z,13Z,16Z,19Z)-docosapentaenoyl-CoA + L-carnitine ⇌ (7Z,10Z,13Z,16Z,19Z)-docosapentaenoylcarnitine + CoA in the cytosol. HMR_2726 (EC 2.3.1.21), encoded by CPT1B or CPT1C or CPT1A.
- (4Z,7Z,10Z,13Z,16Z,19Z)-docosahexaenoyl-CoA + L-carnitine ⇌ CoA + docosahexaenoylcarnitine in the cytosol. HMR_2730 (EC 2.3.1.21), encoded by CPT1B or CPT1C or CPT1A.
- (11Z,14Z,17Z)-eicosatrienoyl-CoA + L-carnitine ⇌ (11Z,14Z,17Z)-eicosatrienoylcarnitine + CoA in the cytosol. Carnitine O-Palmitoyltransferase (EC 2.3.1.21), encoded by CPT1B or CPT1C or CPT1A.
- 13,16,19-docosatrienoyl-CoA + L-carnitine ⇌ 13,16,19-docosatrienoylcarnitine + CoA in the cytosol. Carnitine O-Palmitoyltransferase (EC 2.3.1.21), encoded by CPT1B or CPT1C or CPT1A.
- 10,13,16,19-docosatetraenoyl-CoA + L-carnitine ⇌ 10,13,16,19-docosatetraenoylcarnitine + CoA in the cytosol. Carnitine O-Palmitoyltransferase (EC 2.3.1.21), encoded by CPT1B or CPT1C or CPT1A.
- CoA + linoleic-carnitine ⇌ L-carnitine + linoleoyl-CoA in the cytosol. HMR_2742 (EC 2.3.1.21), encoded by CPT1B or CPT1C or CPT1A. PMID 1735445, 1988962, 2355017, 6361812, 7892212.
- CoA + gamma-linolenoylcarnitine ⇌ gamma-linolenoyl-CoA + L-carnitine in the cytosol. HMR_2746 (EC 2.3.1.21), encoded by CPT1B or CPT1C or CPT1A.
- CoA + eicosatrienoylcarnitine ⇌ dihomo-gamma-linolenoyl-CoA + L-carnitine in the cytosol. HMR_2752 (EC 2.3.1.21), encoded by CPT1B or CPT1C or CPT1A.
- arachidonyl-carnitine + CoA ⇌ arachidonyl-CoA + L-carnitine in the cytosol. HMR_2755 (EC 2.3.1.21), encoded by CPT1B or CPT1C or CPT1A. PMID 1735445, 1988962, 2355017, 6361812, 7892212.
- (7Z,10Z,13Z,16Z)-docosatetraenoyl-CoA + L-carnitine ⇌ CoA + ocosatetraenoylcarnitine in the cytosol. HMR_2759 (EC 2.3.1.21), encoded by CPT1B or CPT1C or CPT1A.
- (4Z,7Z,10Z,13Z,16Z)-docosapentaenoyl-CoA + L-carnitine ⇌ (4Z,7Z,10Z,13Z,16Z)-docosapentaenoylcarnitine + CoA in the cytosol. HMR_2762 (EC 2.3.1.21), encoded by CPT1B or CPT1C or CPT1A.
- (11Z,14Z)-eicosadienoyl-CoA + L-carnitine ⇌ CoA + eicosadienoylcarnitine in the cytosol. Carnitine O-Palmitoyltransferase (EC 2.3.1.21), encoded by CPT1B or CPT1C or CPT1A.
- (13Z,16Z)-docosadienoyl-CoA + L-carnitine ⇌ (13Z,16Z)-docosadienoylcarnitine + CoA + H+ in the cytosol. Carnitine O-Palmitoyltransferase (EC 2.3.1.21), encoded by CPT1B or CPT1C or CPT1A.
- 10,13,16-docosatrienoyl-CoA + L-carnitine ⇌ 10,13,16-docosatrienoylcarnitine + CoA in the cytosol. Carnitine O-Palmitoyltransferase (EC 2.3.1.21), encoded by CPT1B or CPT1C or CPT1A.
- 12,15,18,21-tetracosatetraenoyl-CoA + L-carnitine ⇌ 12,15,18,21-tetracosatetraenoylcarnitine + CoA in the cytosol. HMR_2877 (EC 2.3.1.21), encoded by CPT1B or CPT1C or CPT1A.
- CoA + L-octanoylcarnitine ⇌ L-carnitine + octanoyl-CoA in the cytosol. HMR_3032 (EC 2.3.1.21), encoded by CPT1B or CPT1C or CPT1A. PMID 1735445, 1988962, 2355017, 6361812, 7892212.
- 4(R),8-dimethyl-nonanoyl-CoA + L-carnitine ⇌ 4,8-dimethylnonanoylcarnitine + CoA in the cytosol. HMR_3521, no gene assigned.
- 2(S),6-dimethyl-heptanoyl-CoA + L-carnitine ⇌ 2,6-dimethylheptanoyl-carnitine + CoA in the cytosol. HMR_8419, no gene assigned.

Genes: CPT1B, CPT1C, CPT1A